Purine nucleoside salvage in Paenibacillus agaridevorans

Class: Purine metabolism. Proteins placed by automatic annotation (unreviewed entries).

Member: purine-nucleoside phosphorylase (EC 2.4.2.1). Genes: PAT3040_05698 (A0A2R5EW47), PAT3040_06957 (A0A2R5EZF8)
  a purine 2'-deoxy-D-ribonucleoside + phosphate = a purine nucleobase + 2-deoxy-alpha-D-ribose 1-phosphate [RHEA:36431]
